MapMan bin: Protein modification > lipidation > glycophosphatidylinositol (GPI) anchor addition > GPI transamidase complex > component PIG-U
Species: Oryza alta
Database: MapMan bin assignment (PLAZA 5.0)
Identifier: 18.3.4.2.4
Parent bin: Protein modification > lipidation > glycophosphatidylinositol (GPI) anchor addition > GPI transamidase complex

Genes assigned to this bin (5):
GWHGAZTO020174 GWHGAZTO071818 GWHGAZTO006181 GWHGAZTO058495 GWHGAZTO058496
